Organism: Pseudonocardia hierapolitana. Proteins placed by automatic annotation (unreviewed entries).

Sub-pathway: IMP from 5-formamido-1-(5-phospho-D-ribosyl)imidazole-4-carboxamide
Step 1 of 1: IMP cyclohydrolase (EC 3.5.4.10); phosphoribosylaminoimidazolecarboxamide formyltransferase (EC 2.1.2.3). Genes: purH (FHX44_114346, A0A561SU75)
  IMP + H2O = 5-formamido-1-(5-phospho-D-ribosyl)imidazole-4-carboxamide [RHEA:18445]
  (6R)-10-formyltetrahydrofolate + 5-amino-1-(5-phospho-beta-D-ribosyl)imidazole-4-carboxamide = 5-formamido-1-(5-phospho-D-ribosyl)imidazole-4-carboxamide + (6S)-5,6,7,8-tetrahydrofolate [RHEA:22192]

Sub-pathway: N(1)-(5-phospho-D-ribosyl)glycinamide from 5-phospho-alpha-D-ribose 1-diphosphate
Step 1 of 2: amidophosphoribosyltransferase (EC 2.4.2.14). Genes: purF (FHX44_112859, A0A561SQ15)
  5-phospho-beta-D-ribosylamine + L-glutamate + diphosphate = 5-phospho-alpha-D-ribose 1-diphosphate + L-glutamine + H2O [RHEA:14905]
Step 2 of 2: phosphoribosylamine--glycine ligase (EC 6.3.4.13). Genes: purD (FHX44_112882, A0A561SQ51)
  5-phospho-beta-D-ribosylamine + glycine + ATP = N(1)-(5-phospho-beta-D-ribosyl)glycinamide + ADP + phosphate + H(+) [RHEA:17453]

Sub-pathway: N(2)-formyl-N(1)-(5-phospho-D-ribosyl)glycinamide from N(1)-(5-phospho-D-ribosyl)glycinamide (10-formyl THF route)
Step 1 of 1: phosphoribosylglycinamide formyltransferase 1 (EC 2.1.2.2). Genes: purN (FHX44_114345, A0A561SU88)
  N(1)-(5-phospho-beta-D-ribosyl)glycinamide + (6R)-10-formyltetrahydrofolate = N(2)-formyl-N(1)-(5-phospho-beta-D-ribosyl)glycinamide + (6S)-5,6,7,8-tetrahydrofolate + H(+) [RHEA:15053]

Sub-pathway: 5-amino-1-(5-phospho-D-ribosyl)imidazole from N(2)-formyl-N(1)-(5-phospho-D-ribosyl)glycinamide
Step 1 of 2: phosphoribosylformylglycinamidine synthase (EC 6.3.5.3). Genes: purL (FHX44_112862, A0A561SQ29), purS (FHX44_112870, A0A561SQ50)
  N(2)-formyl-N(1)-(5-phospho-beta-D-ribosyl)glycinamide + L-glutamine + ATP + H2O = 2-formamido-N(1)-(5-O-phospho-beta-D-ribosyl)acetamidine + L-glutamate + ADP + phosphate + H(+) [RHEA:17129]
Step 1 of 2: phosphoribosylformylglycinamidine synthase (EC 6.3.5.3); glutaminase (EC 3.5.1.2). Genes: purQ (FHX44_112869, A0A561SQ26)
  N(2)-formyl-N(1)-(5-phospho-beta-D-ribosyl)glycinamide + L-glutamine + ATP + H2O = 2-formamido-N(1)-(5-O-phospho-beta-D-ribosyl)acetamidine + L-glutamate + ADP + phosphate + H(+) [RHEA:17129]
  L-glutamine + H2O = L-glutamate + NH4(+) [RHEA:15889]
Step 2 of 2: phosphoribosylformylglycinamidine cyclo-ligase (EC 6.3.3.1). Genes: purM (FHX44_112858, A0A561SQ30)
  2-formamido-N(1)-(5-O-phospho-beta-D-ribosyl)acetamidine + ATP = 5-amino-1-(5-phospho-beta-D-ribosyl)imidazole + ADP + phosphate + H(+) [RHEA:23032]

Sub-pathway: 5-amino-1-(5-phospho-D-ribosyl)imidazole-4-carboxylate from 5-amino-1-(5-phospho-D-ribosyl)imidazole (N5-CAIR route)
Step 1 of 2: 5-(carboxyamino)imidazole ribonucleotide synthase (EC 6.3.4.18). Genes: purK (FHX44_114481, A0A561SUL3)
  5-amino-1-(5-phospho-beta-D-ribosyl)imidazole + hydrogencarbonate + ATP = 5-carboxyamino-1-(5-phospho-D-ribosyl)imidazole + ADP + phosphate + 2 H(+) [RHEA:19317]
Step 2 of 2: 5-(carboxyamino)imidazole ribonucleotide mutase (EC 5.4.99.18). Genes: purE (FHX44_114482, A0A561SUM0)
  5-carboxyamino-1-(5-phospho-D-ribosyl)imidazole + H(+) = 5-amino-1-(5-phospho-D-ribosyl)imidazole-4-carboxylate [RHEA:13193]

Sub-pathway: 5-amino-1-(5-phospho-D-ribosyl)imidazole-4-carboxamide from 5-amino-1-(5-phospho-D-ribosyl)imidazole-4-carboxylate
Step 1 of 2: phosphoribosylaminoimidazolesuccinocarboxamide synthase (EC 6.3.2.6). Genes: purC (FHX44_112873, A0A561SQ33)
  5-amino-1-(5-phospho-D-ribosyl)imidazole-4-carboxylate + L-aspartate + ATP = (2S)-2-[5-amino-1-(5-phospho-beta-D-ribosyl)imidazole-4-carboxamido]succinate + ADP + phosphate + 2 H(+) [RHEA:22628]
Step 2 of 2: adenylosuccinate lyase (EC 4.3.2.2). Genes: FHX44_112874 (A0A561SQ32)
  N(6)-(1,2-dicarboxyethyl)-AMP = fumarate + AMP [RHEA:16853]
  (2S)-2-[5-amino-1-(5-phospho-beta-D-ribosyl)imidazole-4-carboxamido]succinate = 5-amino-1-(5-phospho-beta-D-ribosyl)imidazole-4-carboxamide + fumarate [RHEA:23920]

Sub-pathway: formate from 10-formyl-5,6,7,8-tetrahydrofolate
Step 1 of 1: formyltetrahydrofolate deformylase (EC 3.5.1.10). Genes: purU (FHX44_111268, A0A561SKK9), purU (FHX44_112681, A0A561SPL1), purU (FHX44_116681, A0A561T0T8)
  (6R)-10-formyltetrahydrofolate + H2O = (6S)-5,6,7,8-tetrahydrofolate + formate + H(+) [RHEA:19833]

Pathway: IMP biosynthesis via de novo pathway (purine metabolism) in Pseudonocardia hierapolitana.
